Malonyl-CoA biosynthesis in Flagellimonas allohymeniacidonis

Class: Lipid metabolism. Proteins placed by automatic annotation (unreviewed entries).

Sub-pathway: malonyl-CoA from acetyl-CoA
Step 1 of 1: biotin carboxylase (EC 6.3.4.14). Genes: accC (EW142_13395, A0A4Q8QGD2)
  N(6)-biotinyl-L-lysyl-[protein] + hydrogencarbonate + ATP = N(6)-carboxybiotinyl-L-lysyl-[protein] + ADP + phosphate + H(+) [RHEA:13501]
Step 1 of 1: acetyl-CoA carboxytransferase (EC 2.1.3.15). Genes: accA (EW142_16525, A0A4Q8QC62), accD (EW142_09000, A0A4Q8QEU6)
  N(6)-carboxybiotinyl-L-lysyl-[protein] + acetyl-CoA = N(6)-biotinyl-L-lysyl-[protein] + malonyl-CoA [RHEA:54728]
